Target: Ptges3
Organism: Mus musculus (translated from human by orthology)
Identifier: Q9R0Q7
Protein name: Prostaglandin E synthase 3

Regulation collected from pathway and interaction resources:
1. Phosphorylation at Ser113 by Csnk2a1 [HPRD, KEA, PhosphoNetworks, PhosphoSite, RLIMS-P, SIGNOR, phosphoELM; PMID 15040786, 16094384, 17081983, 18088087]; Csnk2a2 [SIGNOR; PMID 15040786]
2. Phosphorylation at Ser118 by Csnk2a1 [HPRD, KEA, PhosphoSite, SIGNOR, phosphoELM; PMID 15040786, 17081983]; Csnk2a2 [SIGNOR; PMID 15040786]